Transport reactions in Ictalurus punctatus (part 12 of 20)
Subsystem of 7998 (GEMsforTrophicLevels), a genome-scale metabolic model of Ictalurus punctatus. It holds 3897 reactions and 695 genes.

- ATP [cytosol] + H2O [cytosol] + physeteric acid [cytosol] -> ADP [cytosol] + H+ [cytosol] + physeteric acid [extracellular] + Pi [cytosol]. HMR 0211, encoded by ENSIPUG00000006410 or ENSIPUG00000017069.
- physeteric acid [extracellular] -> physeteric acid [cytosol]. HMR 0208, encoded by ENSIPUG00000000053 or ENSIPUG00000001370 or ENSIPUG00000003359 or ENSIPUG00000003380 or ENSIPUG00000004406 or ENSIPUG00000005561 or ENSIPUG00000006790 or ENSIPUG00000009571 or ENSIPUG00000012439 or ENSIPUG00000018144 or ENSIPUG00000020449 or ENSIPUG00000020525 or ENSIPUG00000022325 or ENSIPUG00000023125 or ENSIPUG00000024061 or ENSIPUG00000024330 or ENSIPUG00000025055.
- stearate [lysosome] -> stearate [cytosol]. HMR_9792, no gene assigned.
- ATP [cytosol] + H2O [cytosol] + stearate [cytosol] -> ADP [cytosol] + H+ [cytosol] + Pi [cytosol] + stearate [extracellular]. HMR 0253, encoded by ENSIPUG00000006410 or ENSIPUG00000017069. PMID 16858612.
- stearate [extracellular] -> stearate [cytosol]. HMR_0248, encoded by ENSIPUG00000000053 or ENSIPUG00000001370 or ENSIPUG00000003359 or ENSIPUG00000003380 or ENSIPUG00000004406 or ENSIPUG00000005561 or ENSIPUG00000006790 or ENSIPUG00000009571 or ENSIPUG00000012439 or ENSIPUG00000018144 or ENSIPUG00000020449 or ENSIPUG00000020525 or ENSIPUG00000022325 or ENSIPUG00000023125 or ENSIPUG00000024061 or ENSIPUG00000024330 or ENSIPUG00000025055. PMID 12883891, 12856180, 11023036, 1554704, 18021224, 4553030, 793184, 8725559, 8781017, 12739169.
- Na+ [extracellular] + stearate [extracellular] -> Na+ [cytosol] + stearate [cytosol]. HMR_8941 (EC 6.2.1.-), encoded by ENSIPUG00000003359 or ENSIPUG00000003380 or ENSIPUG00000006790 or ENSIPUG00000020449.
- ATP [cytosol] + CoA [cytosol] + stearate [extracellular] -> AMP [cytosol] + PPi [cytosol] + stearoyl-CoA [cytosol]. Uptake of Octadecanoate (N-C18:0) (EC 6.2.1.3), no gene assigned. PMID 10518211, 20086080, 12856180.
- stearoyl-CoA [cytosol] <-> stearoyl-CoA [peroxisome]. Fatty Acid Intracellular Transport (EC 2.4.99.7), no gene assigned.
- ATP [cytosol] + H2O [cytosol] + stearoyl-CoA [cytosol] -> ADP [cytosol] + H+ [cytosol] + Pi [cytosol] + stearoyl-CoA [peroxisome]. Transport of Stearoyl Coenzyme A from Cytosol to Peroxisomes, encoded by ENSIPUG00000012423.
- tricosanoic acid [lysosome] -> tricosanoic acid [cytosol]. HMR_9794, no gene assigned.
- ATP [cytosol] + H2O [cytosol] + tricosanoic acid [cytosol] -> ADP [cytosol] + H+ [cytosol] + Pi [cytosol] + tricosanoic acid [extracellular]. HMR 0329, encoded by ENSIPUG00000006410 or ENSIPUG00000017069.
- tricosanoic acid [extracellular] -> tricosanoic acid [cytosol]. HMR 0326, encoded by ENSIPUG00000000053 or ENSIPUG00000001370 or ENSIPUG00000003359 or ENSIPUG00000003380 or ENSIPUG00000004406 or ENSIPUG00000005561 or ENSIPUG00000006790 or ENSIPUG00000009571 or ENSIPUG00000012439 or ENSIPUG00000018144 or ENSIPUG00000020449 or ENSIPUG00000020525 or ENSIPUG00000022325 or ENSIPUG00000023125 or ENSIPUG00000024061 or ENSIPUG00000024330 or ENSIPUG00000025055.
- tridecylic acid [lysosome] -> tridecylic acid [cytosol]. HMR_9795, no gene assigned.
- ATP [cytosol] + H2O [cytosol] + tridecylic acid [cytosol] -> ADP [cytosol] + H+ [cytosol] + Pi [cytosol] + tridecylic acid [extracellular]. HMR 0194, encoded by ENSIPUG00000006410 or ENSIPUG00000017069.
- tridecylic acid [extracellular] -> tridecylic acid [cytosol]. HMR 0191, encoded by ENSIPUG00000000053 or ENSIPUG00000001370 or ENSIPUG00000003359 or ENSIPUG00000003380 or ENSIPUG00000004406 or ENSIPUG00000005561 or ENSIPUG00000006790 or ENSIPUG00000009571 or ENSIPUG00000012439 or ENSIPUG00000018144 or ENSIPUG00000020449 or ENSIPUG00000020525 or ENSIPUG00000022325 or ENSIPUG00000023125 or ENSIPUG00000024061 or ENSIPUG00000024330 or ENSIPUG00000025055.
- ximenic acid [lysosome] -> ximenic acid [cytosol]. HMR_9796, no gene assigned.
- ATP [cytosol] + H2O [cytosol] + ximenic acid [cytosol] -> ADP [cytosol] + H+ [cytosol] + Pi [cytosol] + ximenic acid [extracellular]. HMR 0347, encoded by ENSIPUG00000006410 or ENSIPUG00000017069.
- ximenic acid [extracellular] -> ximenic acid [cytosol]. HMR 0344, encoded by ENSIPUG00000000053 or ENSIPUG00000001370 or ENSIPUG00000003359 or ENSIPUG00000003380 or ENSIPUG00000004406 or ENSIPUG00000005561 or ENSIPUG00000006790 or ENSIPUG00000009571 or ENSIPUG00000012439 or ENSIPUG00000018144 or ENSIPUG00000020449 or ENSIPUG00000020525 or ENSIPUG00000022325 or ENSIPUG00000023125 or ENSIPUG00000024061 or ENSIPUG00000024330 or ENSIPUG00000025055.
- CDP-ethanolamine [cytosol] <-> CDP-ethanolamine [Golgi apparatus]. HMR_0652, no gene assigned.
- CMP [cytosol] <-> CMP [Golgi apparatus]. HMR_0717, no gene assigned.
- ceramide pool [cytosol] -> ceramide pool [Golgi apparatus]. HMR_0731, encoded by ENSIPUG00000014574 or ENSIPUG00000018340.
- CoA [cytosol] <-> CoA [Golgi apparatus]. HMR_0732, no gene assigned.
- H2O [cytosol] <-> H2O [Golgi apparatus]. HMR_4892, no gene assigned.
- O2 [cytosol] <-> O2 [Golgi apparatus]. HMR_4902, no gene assigned.
- disialyl-T antigen [Golgi apparatus] -> disialyl-T antigen [cytosol]. HMR 4955, no gene assigned.
- disialyl-T antigen [cytosol] <-> disialyl-T antigen [extracellular]. HMR 7173, no gene assigned.
- ATP [cytosol] <-> ATP [Golgi apparatus]. HMR_6578, encoded by ENSIPUG00000003744 or ENSIPUG00000007205 or ENSIPUG00000008969 or ENSIPUG00000010433 or ENSIPUG00000012776 or ENSIPUG00000014257 or ENSIPUG00000023318.
- Xyl-L-Ser-[protein] [endoplasmic reticulum] -> Xyl-L-Ser-[protein] [Golgi apparatus]. HMR_7201, no gene assigned.
- [protein]-L-serine [cytosol] <-> [protein]-L-serine [Golgi apparatus]. HMR 7431, no gene assigned.
- UDP-N-acetylglucosamine [cytosol] -> UDP-N-acetylglucosamine [Golgi apparatus]. HMR_7435, no gene assigned.
- UDP-N-acetylglucosamine [cytosol] + UMP [Golgi apparatus] <-> UDP-N-acetylglucosamine [Golgi apparatus] + UMP [cytosol]. HMR_7434, encoded by ENSIPUG00000025062.
- UMP [cytosol] <-> UMP [lysosome]. HMR 7715, no gene assigned.
- UMP [cytosol] -> UMP [Golgi apparatus]. HMR_0917, no gene assigned.
- UDP-galactose [cytosol] + UMP [Golgi apparatus] <-> UDP-galactose [Golgi apparatus] + UMP [cytosol]. HMR_0918, encoded by ENSIPUG00000013163 or ENSIPUG00000015041 or ENSIPUG00000023068 or ENSIPUG00000025062.
- UDP-xylose [cytosol] + UMP [Golgi apparatus] <-> UDP-xylose [Golgi apparatus] + UMP [cytosol]. HMR_4125, encoded by ENSIPUG00000023068.
- UDP-glucuronate [cytosol] + UMP [Golgi apparatus] <-> UDP-glucuronate [Golgi apparatus] + UMP [cytosol]. HMR_7204, no gene assigned.
- UDP-N-acetyl-D-galactosamine [cytosol] + UMP [Golgi apparatus] <-> UDP-N-acetyl-D-galactosamine [Golgi apparatus] + UMP [cytosol]. HMR_7433, encoded by ENSIPUG00000011733.
- UDP-glucose [cytosol] + UMP [Golgi apparatus] <-> UDP-glucose [Golgi apparatus] + UMP [cytosol]. HMR_8857, encoded by ENSIPUG00000013163 or ENSIPUG00000015041 or ENSIPUG00000023068 or ENSIPUG00000025062.
- UDP-xylose [endoplasmic reticulum] + UMP [cytosol] -> UDP-xylose [cytosol] + UMP [endoplasmic reticulum]. HMR_4126, no gene assigned. PMID 9759482.
- UDP-glucose [cytosol] + UMP [endoplasmic reticulum] <-> UDP-glucose [endoplasmic reticulum] + UMP [cytosol]. HMR_4879, no gene assigned. PMID 9759482.
- UDP-glucose [cytosol] <-> UDP-glucose [endoplasmic reticulum]. HMR_4878, no gene assigned. PMID 7050120.
- UDP-glucuronate [cytosol] + UMP [endoplasmic reticulum] <-> UDP-glucuronate [endoplasmic reticulum] + UMP [cytosol]. HMR_4880, encoded by ENSIPUG00000005319 or ENSIPUG00000005991. PMID 9759482.
- UDP-glucuronate [cytosol] <-> UDP-glucuronate [endoplasmic reticulum]. HMR_4123, no gene assigned. PMID 16611737, 18307097.
- UDP-N-acetyl-D-galactosamine [cytosol] + UMP [endoplasmic reticulum] <-> UDP-N-acetyl-D-galactosamine [endoplasmic reticulum] + UMP [cytosol]. HMR_8369, encoded by ENSIPUG00000005319 or ENSIPUG00000005991.
- UMP [cytosol] <-> UMP [endoplasmic reticulum]. HMR_8859, no gene assigned.
- UDP-N-acetylglucosamine [cytosol] + UMP [endoplasmic reticulum] -> UDP-N-acetylglucosamine [endoplasmic reticulum] + UMP [cytosol]. HMR_4881, encoded by ENSIPUG00000025062. PMID 12759756, 17466261, 9759482.
- UDP-galactose [cytosol] + UMP [endoplasmic reticulum] -> UDP-galactose [endoplasmic reticulum] + UMP [cytosol]. HMR 6385, encoded by ENSIPUG00000011733. PMID 12759756.
- sialyl-Tn antigen [Golgi apparatus] -> sialyl-Tn antigen [cytosol]. HMR 7437, no gene assigned.
- sialyl-Tn antigen [cytosol] <-> sialyl-Tn antigen [extracellular]. HMR 7184, no gene assigned.
- CMP [Golgi apparatus] + CMP-N-acetylneuraminate [cytosol] <-> CMP [cytosol] + CMP-N-acetylneuraminate [Golgi apparatus]. HMR_7693, encoded by ENSIPUG00000015498.
- H+ [cytosol] + K+ [Golgi apparatus] <-> H+ [Golgi apparatus] + K+ [cytosol]. HMR_7694, encoded by ENSIPUG00000017150 or ENSIPUG00000022442.
- H+ [cytosol] + Na+ [Golgi apparatus] <-> H+ [Golgi apparatus] + Na+ [cytosol]. HMR_7695, encoded by ENSIPUG00000017150 or ENSIPUG00000022442.
- PAPS [cytosol] <-> PAPS [Golgi apparatus]. HMR_7740, encoded by ENSIPUG00000021155.
- GDP [cytosol] + H+ [cytosol] <-> GDP [Golgi apparatus] + H+ [Golgi apparatus]. HMR_7743, encoded by ENSIPUG00000006516 or ENSIPUG00000014273 or ENSIPUG00000024474.
- H+ [cytosol] <-> H+ [Golgi apparatus]. HMR_7793, no gene assigned.
- cGMP [cytosol] <-> cGMP [Golgi apparatus]. HMR 8084, no gene assigned.
- cAMP [cytosol] <-> cAMP [Golgi apparatus]. HMR 8086, no gene assigned.
- gal-glcnac-gal-globoside [cytosol] <-> gal-glcnac-gal-globoside [Golgi apparatus]. HMR_8153, no gene assigned.
- sialyl(1,3)-sialyl(2,6)-galactosylgloboside [cytosol] <-> sialyl(1,3)-sialyl(2,6)-galactosylgloboside [Golgi apparatus]. HMR_8157, no gene assigned.
- sialyl(2,3)-sialyl(2,6)-galactosylgloboside [cytosol] <-> sialyl(2,3)-sialyl(2,6)-galactosylgloboside [Golgi apparatus]. HMR_8160, no gene assigned.
- disialylgalactosylgloboside [cytosol] <-> disialylgalactosylgloboside [Golgi apparatus]. HMR_8163, no gene assigned.
- beta-GalNAc-globoside [cytosol] <-> beta-GalNAc-globoside [Golgi apparatus]. HMR_8195, no gene assigned.
- alpha-GalNAc-globoside [cytosol] <-> alpha-GalNAc-globoside [Golgi apparatus]. HMR_8199, no gene assigned.
- D-galactosyl-N-acylsphingosine [cytosol] <-> D-galactosyl-N-acylsphingosine [Golgi apparatus]. HMR_8205, no gene assigned.
- sulfatide galactocerebroside [cytosol] <-> sulfatide galactocerebroside [Golgi apparatus]. HMR_8207, no gene assigned.
- digalactosylceramidesulfate [cytosol] <-> digalactosylceramidesulfate [Golgi apparatus]. HMR_8213, no gene assigned.
- digalactosylceramide [cytosol] <-> digalactosylceramide [Golgi apparatus]. HMR_8215, no gene assigned.
- fucosyl-galactosylgloboside [cytosol] <-> fucosyl-galactosylgloboside [Golgi apparatus]. HMR_8222, no gene assigned.
- 9-O-acetylated-GD3 [cytosol] <-> 9-O-acetylated-GD3 [Golgi apparatus]. HMR_8230, no gene assigned.
- 9-O-acetylated-GT3 [cytosol] <-> 9-O-acetylated-GT3 [Golgi apparatus]. HMR_8232, no gene assigned.
- SM pool [cytosol] <-> SM pool [Golgi apparatus]. HMR_8241, no gene assigned.
- SM pool [Golgi apparatus] -> SM pool [extracellular]. Vesicle Transport of Sphingomyelin from Golgi to Extracellular, no gene assigned.
- ATP [lysosome] + H2O [lysosome] + SM pool [extracellular] -> ADP [lysosome] + H+ [lysosome] + Pi [lysosome] + SM pool [lysosome]. Endocytosis of Sphingomyelin, no gene assigned.
- galgalgalthcrm heparan sulfate [cytosol] <-> galgalgalthcrm heparan sulfate [Golgi apparatus]. HMR_8252, no gene assigned.
- fucacgalfucgalacglcgalgluside heparan sulfate [cytosol] <-> fucacgalfucgalacglcgalgluside heparan sulfate [Golgi apparatus]. HMR_8265, no gene assigned.
- fucgalfucgalacglcgalgluside heparan sulfate [cytosol] <-> fucgalfucgalacglcgalgluside heparan sulfate [Golgi apparatus]. HMR_8269, no gene assigned.
- glycolipid [cytosol] <-> glycolipid [Golgi apparatus]. HMR_8272, no gene assigned.
- galfuc12gal14acglcgalgluside heparan sulfate [cytosol] <-> galfuc12gal14acglcgalgluside heparan sulfate [Golgi apparatus]. HMR_8282, no gene assigned.
- type III A glycolipid [cytosol] <-> type III A glycolipid [Golgi apparatus]. HMR_8289, no gene assigned.
- type IIIAb [cytosol] <-> type IIIAb [Golgi apparatus]. HMR_8296, no gene assigned.
- galfucgalacglcgal14acglcgalgluside heparan sulfate [cytosol] <-> galfucgalacglcgal14acglcgalgluside heparan sulfate [Golgi apparatus]. HMR_8299, no gene assigned.
- galfucgalacglcgal14acglcgalgluside heparan sulfate [Golgi apparatus] <-> G00083 [cytosol]. Blood Group Intracellular Transport (EC 3.2.1.23), no gene assigned.
- G00083 [cytosol] <-> G00083 [extracellular]. HMR_9646, no gene assigned.
- galgalfucfucgalacglcgalacglcgal14acglcgalgluside heparan sulfate [cytosol] <-> galgalfucfucgalacglcgalacglcgal14acglcgalgluside heparan sulfate [Golgi apparatus]. HMR_8303, no gene assigned.
- fucfucfucgalacglc13galacglcgal14acglcgalgluside heparan sulfate [cytosol] <-> fucfucfucgalacglc13galacglcgal14acglcgalgluside heparan sulfate [Golgi apparatus]. HMR_8310, no gene assigned.
- fucfuc132galacglcgal14acglcgalgluside heparan sulfate [cytosol] <-> fucfuc132galacglcgal14acglcgalgluside heparan sulfate [Golgi apparatus]. HMR_8312, no gene assigned.
- fucfucfucgalacglcgal14acglcgalgluside heparan sulfate [cytosol] <-> fucfucfucgalacglcgal14acglcgalgluside heparan sulfate [Golgi apparatus]. HMR_8314, no gene assigned.
- IV3Neu5Ac,III4Fuc-Lc4Cer [cytosol] <-> IV3Neu5Ac,III4Fuc-Lc4Cer [Golgi apparatus]. HMR_8320, no gene assigned.
- lacto-N-fucopentaosyl-III-ceramide [cytosol] <-> lacto-N-fucopentaosyl-III-ceramide [Golgi apparatus]. HMR_8323, no gene assigned.
- 3,8-LD1 [cytosol] <-> 3,8-LD1 [Golgi apparatus]. HMR_8328, no gene assigned.
- III3Fuc-nLc6Cer [cytosol] <-> III3Fuc-nLc6Cer [Golgi apparatus]. HMR_8335, no gene assigned.
- VI3NeuAc-nLc6Cer [cytosol] <-> VI3NeuAc-nLc6Cer [Golgi apparatus]. HMR_8338, no gene assigned.
- CO2 [cytosol] <-> CO2 [Golgi apparatus]. HMR_8673, no gene assigned.
- PAP [Golgi apparatus] -> PAP [cytosol]. HMR_8793, no gene assigned.
- Pi [Golgi apparatus] -> Pi [cytosol]. HMR_8834, no gene assigned.
- UDP-galactose [cytosol] -> UDP-galactose [Golgi apparatus]. HMR_8856, no gene assigned.
- IV3NeuAc,III3Fuc-nLc4Cer [cytosol] <-> IV3NeuAc,III3Fuc-nLc4Cer [Golgi apparatus]. HMR_8874, no gene assigned.
- GD1beta [cytosol] <-> GD1beta [Golgi apparatus]. HMR_8880, no gene assigned.
- GD1c [cytosol] <-> GD1c [Golgi apparatus]. HMR_8882, no gene assigned.
- GP1calpha [cytosol] <-> GP1calpha [Golgi apparatus]. HMR_8895, no gene assigned.
- GP1c [cytosol] <-> GP1c [Golgi apparatus]. HMR_8897, no gene assigned.
- GQ1balpha [cytosol] <-> GQ1balpha [Golgi apparatus]. HMR_8900, no gene assigned.
- GQ1b [cytosol] <-> GQ1b [Golgi apparatus]. HMR_8902, no gene assigned.
- GT1a [cytosol] <-> GT1a [Golgi apparatus]. HMR_8904, no gene assigned.
- mannose [Golgi apparatus] -> mannose [cytosol]. HMR_8920, no gene assigned.
- 1,2-diacylglycerol-LD-TAG pool [Golgi apparatus] -> 1,2-diacylglycerol-LD-TAG pool [cytosol]. HMR_9664, no gene assigned.
- AMP [Golgi apparatus] <-> AMP [cytosol]. HMR 9665, no gene assigned.
- phosphatidate-LD-PC pool [Golgi apparatus] -> phosphatidate-LD-PC pool [cytosol]. HMR_9666, no gene assigned.
- phosphatidate-LD-PC pool [cytosol] <-> phosphatidate-LD-PC pool [mitochondria]. phosphatidate-LD-PC pool transport(Cytosol to Mitochondria), no gene assigned.
- n5m2masn [Golgi apparatus] <-> n5m2masn [cytosol]. HMR 9667, no gene assigned.
- n5m2masn [cytosol] <-> n5m2masn [extracellular]. HMR 9648, no gene assigned.
- glcnac-alpha-1,4-core 2 [Golgi apparatus] <-> glcnac-alpha-1,4-core 2 [cytosol]. HMR_9668, no gene assigned.
- glcnac-alpha-1,4-core 2 [cytosol] <-> glcnac-alpha-1,4-core 2 [extracellular]. HMR_9655, no gene assigned.
- core 5 [Golgi apparatus] <-> core 5 [cytosol]. HMR 9669, no gene assigned.
- core 5 [cytosol] <-> core 5 [extracellular]. HMR 9660, no gene assigned.
- core 7 [Golgi apparatus] <-> core 7 [cytosol]. HMR 9670, no gene assigned.
- core 7 [cytosol] <-> core 7 [extracellular]. HMR 9661, no gene assigned.
- core 8 [Golgi apparatus] <-> core 8 [cytosol]. HMR 9671, no gene assigned.
- core 8 [cytosol] <-> core 8 [extracellular]. HMR 9662, no gene assigned.
- G00032 [Golgi apparatus] -> G00032 [extracellular]. HMR 7182, no gene assigned.
- G00022 [Golgi apparatus] -> G00022 [extracellular]. HMR 7330, no gene assigned.
- D-glucitol [cytosol] <-> D-glucitol [Golgi apparatus]. HMR_4313, encoded by ENSIPUG00000003744 or ENSIPUG00000007205 or ENSIPUG00000008969 or ENSIPUG00000010433 or ENSIPUG00000012776 or ENSIPUG00000014257 or ENSIPUG00000023318.
- (alpha-D-mannosyl)8-beta-D-mannosyl-diacetylchitobiosyl-L-asparagine (protein) [endoplasmic reticulum] -> (alpha-D-mannosyl)8-beta-D-mannosyl-diacetylchitobiosyl-L-asparagine (protein) [Golgi apparatus]. HMR_7307, no gene assigned.
- 5beta-cholestan-3alpha,7alpha,12alpha-triol [cytosol] <-> 5beta-cholestan-3alpha,7alpha,12alpha-triol [endoplasmic reticulum]. HMR_1809, no gene assigned.
- ceramide pool [cytosol] <-> ceramide pool [endoplasmic reticulum]. HMR_0730, encoded by ENSIPUG00000005149 or ENSIPUG00000010693 or ENSIPUG00000010839 or ENSIPUG00000013749 or ENSIPUG00000014574 or ENSIPUG00000016316 or ENSIPUG00000017836 or ENSIPUG00000018340 or ENSIPUG00000024426. PMID 10856719.
- glucosylceramide pool [cytosol] -> glucosylceramide pool [endoplasmic reticulum]. HMR_0768, encoded by ENSIPUG00000014574 or ENSIPUG00000018340. PMID 10856719.
- 5(S)-HETE [cytosol] -> 5(S)-HETE [endoplasmic reticulum]. HMR 0966, no gene assigned.
- 5-oxo-6-trans-LTB4 [cytosol] <-> 5-oxo-6-trans-LTB4 [endoplasmic reticulum]. HMR_1143, no gene assigned.
- 5-oxo-(6E)-12-epi-LTB4 [cytosol] <-> 5-oxo-(6E)-12-epi-LTB4 [endoplasmic reticulum]. HMR_1189, no gene assigned.
- 10,11-dihydro-20-trihydroxy-LTB4 [endoplasmic reticulum] -> 10,11-dihydro-20-trihydroxy-LTB4 [cytosol]. HMR_1240, no gene assigned.
- 20-CoA-20-oxo-LTB4 [cytosol] <-> 20-CoA-20-oxo-LTB4 [endoplasmic reticulum]. HMR_1252, no gene assigned.
- 10,11-dihydro-LTB4-CoA [cytosol] -> 10,11-dihydro-LTB4-CoA [endoplasmic reticulum]. HMR_1269, no gene assigned.
- thromboxane B2 [cytosol] <-> thromboxane B2 [endoplasmic reticulum]. Transport of Thromboxane B2, no gene assigned.
- 2 H+ [cytosol] + prostaglandin G1 [cytosol] <-> H2O [endoplasmic reticulum] + prostaglandin H1 [cytosol]. Prostaglandin-Endoperoxide Synthase (EC 1.14.99.1), encoded by ENSIPUG00000001192 or ENSIPUG00000017887 or ENSIPUG00000023922.
- pregnenolone [cytosol] <-> pregnenolone [endoplasmic reticulum]. HMR_1937, no gene assigned.
- cortisol [cytosol] <-> cortisol [endoplasmic reticulum]. HMR_1998, no gene assigned.
- estrone [cytosol] <-> estrone [endoplasmic reticulum]. HMR_2039, no gene assigned.
- estrone-2,3-quinone [cytosol] <-> estrone-2,3-quinone [endoplasmic reticulum]. HMR_2066, no gene assigned.
- estrone-3,4-quinone [cytosol] <-> estrone-3,4-quinone [endoplasmic reticulum]. HMR_2081, no gene assigned.
- 17beta-estradiol-3,4-quinone [cytosol] <-> 17beta-estradiol-3,4-quinone [endoplasmic reticulum]. HMR_2092, no gene assigned.
- 17beta-estradiol-2,3-quinone [cytosol] <-> 17beta-estradiol-2,3-quinone [endoplasmic reticulum]. HMR_2103, no gene assigned.
- leukotriene B5 [cytosol] <-> leukotriene B5 [endoplasmic reticulum]. HMR_2554, no gene assigned.
- 6-phospho-D-gluconate [cytosol] <-> 6-phospho-D-gluconate [endoplasmic reticulum]. HMR 3953, no gene assigned.
- AMP [cytosol] + ATP [endoplasmic reticulum] <-> AMP [endoplasmic reticulum] + ATP [cytosol]. HMR_4846, no gene assigned. PMID 14598172, 18406340, 9759482.
- glucose-6-phosphate [cytosol] <-> glucose-6-phosphate [endoplasmic reticulum]. HMR_4856, encoded by ENSIPUG00000009854 or ENSIPUG00000021638 or ENSIPUG00000022840. PMID 11879177, 12062448.
- ribose-5-phosphate [cytosol] <-> ribose-5-phosphate [endoplasmic reticulum]. HMR_4876, no gene assigned.
- ribulose-5-phosphate [cytosol] <-> ribulose-5-phosphate [endoplasmic reticulum]. HMR_4877, no gene assigned. PMID 16756494.
- H2O [cytosol] <-> H2O [endoplasmic reticulum]. HMR_4883, no gene assigned. PMID 3888072, 4684694.
- O2 [cytosol] <-> O2 [endoplasmic reticulum]. HMR_4894, no gene assigned.
- ADP [endoplasmic reticulum] + ATP [cytosol] -> ADP [cytosol] + ATP [endoplasmic reticulum]. HMR_4906, encoded by ENSIPUG00000006600 or ENSIPUG00000009418 or ENSIPUG00000012713 or ENSIPUG00000016631 or ENSIPUG00000018174 or ENSIPUG00000019549 or ENSIPUG00000023274 or ENSIPUG00000023890. PMID 1459, 18406340, 8132483, 14598172.
- CoA [cytosol] <-> CoA [endoplasmic reticulum]. HMR_4913, no gene assigned. PMID 14598172.
- CO2 [cytosol] <-> CO2 [endoplasmic reticulum]. HMR_4917, no gene assigned. PMID 3888072, 911815.
- CMP [cytosol] <-> CMP [endoplasmic reticulum]. HMR_4941, no gene assigned. PMID 7325681.
- N-acetyl-D-mannosamine [endoplasmic reticulum] -> N-acetyl-D-mannosamine [extracellular]. HMR_5012, no gene assigned.
- apoA1 [cytosol] -> apoA1 [endoplasmic reticulum]. HMR_5205, no gene assigned. PMID 12006608.
- VLDL [endoplasmic reticulum] -> VLDL [extracellular]. HMR_5245, no gene assigned.
- VLDL -> 10385 TAG-VLDL pool + VLDL remnant in the extracellular. HMR_0006 (EC 3.1.1.34, 3.1.1.23), encoded by ENSIPUG00000006391 or ENSIPUG00000006646 or ENSIPUG00000007050 or ENSIPUG00000008506 or ENSIPUG00000010968 or ENSIPUG00000012261 or ENSIPUG00000014150 or ENSIPUG00000021890 or ENSIPUG00000024879.
- H2O + TAG-VLDL pool -> 1,2-diacylglycerol-VLDL pool + fatty acid-VLDL pool in the extracellular. HMR_0007 (EC 3.1.1.34), encoded by ENSIPUG00000006646 or ENSIPUG00000024879.
- 1,2-diacylglycerol-VLDL pool + H2O -> 1-acylglycerol-VLDL pool + fatty acid-VLDL pool in the extracellular. Lipoprotein Lipase (EC 3.1.1.34), encoded by ENSIPUG00000006646 or ENSIPUG00000024879.
- 1-acylglycerol-VLDL pool [extracellular] -> 1-acylglycerol-VLDL pool [cytosol]. HMR_0009, no gene assigned.
- TAG-VLDL pool [extracellular] <-> TAG-VLDL pool [cytosol]. Triacylglycerol Transport (EC 3.1.6.2), no gene assigned.
- TAG-VLDL pool [cytosol] -> TAG-VLDL pool [extracellular]. Export of Triglyceride, no gene assigned.
- TAG-VLDL pool [cytosol] <-> TAG-VLDL pool [endoplasmic reticulum]. TAG-VLDL pool transport (Cytosol to Endoplasmic reticulum), no gene assigned.
- H+ [cytosol] + Pi [cytosol] <-> H+ [endoplasmic reticulum] + Pi [endoplasmic reticulum]. HMR_5342, encoded by ENSIPUG00000005699 or ENSIPUG00000019972 or ENSIPUG00000020634 or ENSIPUG00000023127 or ENSIPUG00000023388. PMID 8691743.
- PPi [cytosol] <-> PPi [endoplasmic reticulum]. HMR_5347, no gene assigned. PMID 3031070, 6253473.
- CDP-choline [cytosol] <-> CDP-choline [endoplasmic reticulum]. HMR_5354, no gene assigned.
- glucose-6-phosphate [cytosol] + Pi [endoplasmic reticulum] -> glucose-6-phosphate [endoplasmic reticulum] + Pi [cytosol]. HMR_6386, encoded by ENSIPUG00000021638. PMID 12811562.
- Na+ [cytosol] + Pi [cytosol] <-> Na+ [endoplasmic reticulum] + Pi [endoplasmic reticulum]. HMR_6387, no gene assigned. PMID 17466261.
- Pi [endoplasmic reticulum] + PPi [cytosol] <-> Pi [cytosol] + PPi [endoplasmic reticulum]. HMR_6388, no gene assigned. PMID 8691743.
- alpha-tocotrienol [cytosol] <-> alpha-tocotrienol [endoplasmic reticulum]. HMR_6425, no gene assigned.
- 13-carboxy-alpha-tocotrienol [endoplasmic reticulum] -> 13-carboxy-alpha-tocotrienol [cytosol]. HMR_6430, no gene assigned.
- 13-carboxy-alpha-tocotrienol [cytosol] -> 13-carboxy-alpha-tocotrienol [mitochondria]. HMR_6431, no gene assigned.
- 13-carboxy-gamma-tocotrienol [endoplasmic reticulum] -> 13-carboxy-gamma-tocotrienol [cytosol]. HMR_6445, no gene assigned.
- 13-carboxy-gamma-tocotrienol [cytosol] -> 13-carboxy-gamma-tocotrienol [mitochondria]. HMR_6446, no gene assigned.
- gamma-tocopherol [cytosol] <-> gamma-tocopherol [endoplasmic reticulum]. HMR_6463, no gene assigned.
- 13-carboxy-gamma-tocopherol [cytosol] <-> 13-carboxy-gamma-tocopherol [endoplasmic reticulum]. HMR_6468, no gene assigned.
- alpha-tocopherol [cytosol] <-> alpha-tocopherol [endoplasmic reticulum]. HMR_6475, no gene assigned.
- 13-carboxy-alpha-tocopherol [endoplasmic reticulum] -> 13-carboxy-alpha-tocopherol [cytosol]. HMR_6480, no gene assigned.
- 13-carboxy-alpha-tocopherol [cytosol] -> 13-carboxy-alpha-tocopherol [mitochondria]. HMR_6481, no gene assigned.
- dolichyl-phosphate [endoplasmic reticulum] -> dolichyl-phosphate [cytosol]. HMR 7257, no gene assigned.
- dolichol [cytosol] <-> dolichol [endoplasmic reticulum]. HMR_7262, no gene assigned.
- dolichyl-phosphate-D-mannose [cytosol] -> dolichyl-phosphate-D-mannose [endoplasmic reticulum]. HMR_7272, no gene assigned.
- G00006 [cytosol] -> G00006 [endoplasmic reticulum]. HMR_7273, no gene assigned.
- SAM [cytosol] <-> SAM [endoplasmic reticulum]. HMR_7766, no gene assigned.
- SAH [cytosol] <-> SAH [endoplasmic reticulum]. HMR_7768, no gene assigned.
- NAD+ [endoplasmic reticulum] -> NAD+ [cytosol]. HMR_7772, no gene assigned.
- NADH [cytosol] -> NADH [endoplasmic reticulum]. HMR_7776, no gene assigned.
- NADP+ [endoplasmic reticulum] -> NADP+ [cytosol]. HMR_7778, no gene assigned.
- NADPH [cytosol] -> NADPH [endoplasmic reticulum]. HMR_7780, no gene assigned.
- AMP [cytosol] <-> AMP [endoplasmic reticulum]. HMR_7784, no gene assigned.
- FADH2 [cytosol] -> FADH2 [endoplasmic reticulum]. HMR_7789, no gene assigned.
- FAD [endoplasmic reticulum] -> FAD [cytosol]. HMR_7791, no gene assigned.
- 11-deoxycortisol [cytosol] <-> 11-deoxycortisol [endoplasmic reticulum]. HMR_7929, no gene assigned.
- 11-deoxycorticosterone [cytosol] <-> 11-deoxycorticosterone [endoplasmic reticulum]. HMR_7933, no gene assigned.
- pregnenolone sulfate [cytosol] <-> pregnenolone sulfate [endoplasmic reticulum]. HMR 7947, no gene assigned.
- dehydroepiandrosterone [cytosol] <-> dehydroepiandrosterone [endoplasmic reticulum]. HMR_7953, no gene assigned.
- testosterone [cytosol] <-> testosterone [endoplasmic reticulum]. HMR_7956, no gene assigned.
- 6beta-hydroxytestosterone [cytosol] <-> 6beta-hydroxytestosterone [endoplasmic reticulum]. HMR_7960, no gene assigned.
- estrone-glucuronide [cytosol] <-> estrone-glucuronide [endoplasmic reticulum]. HMR_7963, no gene assigned.
- androsterone-glucuronide [cytosol] <-> androsterone-glucuronide [endoplasmic reticulum]. HMR_7966, no gene assigned.
- estradiol-17beta [cytosol] <-> estradiol-17beta [endoplasmic reticulum]. HMR_7969, no gene assigned.
- etiocholan-3alpha-ol-17-one 3-glucuronide [cytosol] <-> etiocholan-3alpha-ol-17-one 3-glucuronide [endoplasmic reticulum]. HMR_7981, no gene assigned.
- estriol [cytosol] <-> estriol [endoplasmic reticulum]. HMR_7983, no gene assigned.
- 16-glucuronide-estriol [cytosol] <-> 16-glucuronide-estriol [endoplasmic reticulum]. HMR_7985, no gene assigned.
- 5-alpha-dihydrotestosterone [cytosol] <-> 5-alpha-dihydrotestosterone [endoplasmic reticulum]. HMR_7988, no gene assigned.
- 5alpha-dihydrotestosterone-glucuronide [cytosol] <-> 5alpha-dihydrotestosterone-glucuronide [endoplasmic reticulum]. HMR_7989, no gene assigned.
- N6,N6,N6-trimethyl-L-lysine [endoplasmic reticulum] -> N6,N6,N6-trimethyl-L-lysine [cytosol]. HMR_8030, no gene assigned.
- N6,N6,N6-trimethyl-L-lysine [cytosol] <-> N6,N6,N6-trimethyl-L-lysine [extracellular]. Transport of N6, N6, N6-Trimethyl-L-Lysine, Diffusion, no gene assigned.
- ebastine [cytosol] <-> ebastine [endoplasmic reticulum]. HMR_8058, no gene assigned.
- hydroxylated-ebastine [cytosol] <-> hydroxylated-ebastine [endoplasmic reticulum]. HMR_8060, no gene assigned.
- sphingosine-1-phosphate [cytosol] <-> sphingosine-1-phosphate [endoplasmic reticulum]. HMR_8234, no gene assigned.
- sphingosine [cytosol] <-> sphingosine [endoplasmic reticulum]. HMR_8236, no gene assigned.
- sphinganine-1-phosphate [cytosol] <-> sphinganine-1-phosphate [endoplasmic reticulum]. HMR_8239, no gene assigned.
- L-gulono-1,4-lactone [cytosol] -> L-gulono-1,4-lactone [endoplasmic reticulum]. HMR_8347, no gene assigned.
- D-glucurono-6,3-lactone [cytosol] <-> D-glucurono-6,3-lactone [endoplasmic reticulum]. HMR_8350, no gene assigned.
- L-gulonate [endoplasmic reticulum] -> L-gulonate [cytosol]. HMR_8351, no gene assigned.
- acetaldehyde [cytosol] <-> acetaldehyde [endoplasmic reticulum]. HMR_8358, no gene assigned.
- glucosaminyl-acylphosphatidylinositol [cytosol] -> glucosaminyl-acylphosphatidylinositol [endoplasmic reticulum]. HMR_8382, no gene assigned.
- androsterone [cytosol] <-> androsterone [endoplasmic reticulum]. HMR_8594, no gene assigned.
- carbamoyl-phosphate [cytosol] + Pi [cytosol] + PPi [cytosol] <-> carbamoyl-phosphate [endoplasmic reticulum] + Pi [endoplasmic reticulum] + PPi [endoplasmic reticulum]. HMR_8651, no gene assigned.
- corticosterone [cytosol] <-> corticosterone [endoplasmic reticulum]. HMR_8681, no gene assigned.
- retinoyl-glucuronide [endoplasmic reticulum] -> retinoyl-glucuronide [cytosol]. HMR_8715, no gene assigned.
- retinoyl-glucuronide [cytosol] -> retinoyl-glucuronide [extracellular]. HMR_8714, no gene assigned.
- 13-cis-retinoate [cytosol] -> 13-cis-retinoate [endoplasmic reticulum]. HMR_8716, no gene assigned.
- 13-cis-retinoyl-glucuronide [endoplasmic reticulum] -> 13-cis-retinoyl-glucuronide [cytosol]. HMR_8719, no gene assigned.
- 13-cis-retinoyl-glucuronide [cytosol] -> 13-cis-retinoyl-glucuronide [extracellular]. HMR_8718, no gene assigned.
- testosterone glucuronide [cytosol] <-> testosterone glucuronide [endoplasmic reticulum]. HMR_8851, no gene assigned.
- thromboxane A2 [cytosol] <-> thromboxane A2 [endoplasmic reticulum]. HMR_8855, no gene assigned.
- 4-hydroxy-17beta-estradiol [cytosol] <-> 4-hydroxy-17beta-estradiol [endoplasmic reticulum]. HMR_8906, no gene assigned.
- mannose [endoplasmic reticulum] -> mannose [cytosol]. HMR_8919, no gene assigned.
- methanol [cytosol] <-> methanol [endoplasmic reticulum]. HMR_8921, no gene assigned.
- 1,2-diacylglycerol-LD-PE pool [endoplasmic reticulum] -> 1,2-diacylglycerol-LD-PE pool [cytosol]. HMR 9625, no gene assigned.
- LacCer pool [endoplasmic reticulum] <-> LacCer pool [cytosol]. HMR 9627, no gene assigned.
- LacCer pool [cytosol] <-> LacCer pool [extracellular]. HMR 9640, no gene assigned.
- LacCer pool [cytosol] <-> LacCer pool [lysosome]. HMR_8202, no gene assigned.
- LacCer pool [cytosol] <-> LacCer pool [Golgi apparatus]. HMR_8145, no gene assigned.
- GSSG [endoplasmic reticulum] <-> GSSG [cytosol]. HMR 9628, no gene assigned.
- ATP [cytosol] + GSSG [cytosol] + H2O [cytosol] -> ADP [cytosol] + GSSG [extracellular] + H+ [cytosol] + Pi [cytosol]. Oxidized Glutathione Irreversible Active Transport (Rbc), no gene assigned. PMID 21749716.
- gpi_sig [endoplasmic reticulum] <-> gpi_sig [cytosol]. HMR 9629, no gene assigned.
- gpi_sig [cytosol] <-> gpi_sig [extracellular]. HMR 9635, no gene assigned.
- m3gacpail_prot heparan sulfate [endoplasmic reticulum] <-> m3gacpail_prot heparan sulfate [cytosol]. HMR 9630, no gene assigned.
- m3gacpail_prot heparan sulfate [cytosol] <-> m3gacpail_prot heparan sulfate [extracellular]. HMR 9658, no gene assigned.
- mem2emgacpail_prot heparan sulfate [endoplasmic reticulum] <-> mem2emgacpail_prot heparan sulfate [cytosol]. HMR 9631, no gene assigned.
- mem2emgacpail_prot heparan sulfate [cytosol] <-> mem2emgacpail_prot heparan sulfate [extracellular]. HMR 9663, no gene assigned.
- dem2emgacpail_prot heparan sulfate [endoplasmic reticulum] <-> dem2emgacpail_prot heparan sulfate [cytosol]. HMR_9632, no gene assigned.
- dem2emgacpail_prot heparan sulfate [cytosol] <-> dem2emgacpail_prot heparan sulfate [extracellular]. HMR_9654, no gene assigned.
- dgpi_prot heparan sulfate [endoplasmic reticulum] <-> dgpi_prot heparan sulfate [cytosol]. HMR_9633, no gene assigned.
- dgpi_prot heparan sulfate [cytosol] <-> dgpi_prot heparan sulfate [extracellular]. HMR_9653, no gene assigned.
- ethanolamine-phosphate [endoplasmic reticulum] <-> ethanolamine-phosphate [cytosol]. HMR 9634, no gene assigned.
- ethanolamine-phosphate [extracellular] <-> ethanolamine-phosphate [cytosol]. Transport of Ethanolamine Phosphate, no gene assigned.
- deoxycholoyl-CoA [endoplasmic reticulum] <-> deoxycholoyl-CoA [cytosol]. HMR 9716, no gene assigned.
- deoxycholoyl-CoA [cytosol] <-> deoxycholoyl-CoA [peroxisome]. HMR_1836, no gene assigned.
- phosphatidate-LD-PC pool [endoplasmic reticulum] -> phosphatidate-LD-PC pool [cytosol]. HMR_9724, no gene assigned.
- glycophosphatidylinositol-(GPI)-anchored-protein-precursor [endoplasmic reticulum] <-> glycophosphatidylinositol-(GPI)-anchored-protein-precursor [cytosol]. HMR_9732, no gene assigned.
- glycophosphatidylinositol-(GPI)-anchored-protein-precursor [cytosol] <-> glycophosphatidylinositol-(GPI)-anchored-protein-precursor [extracellular]. HMR_9731, no gene assigned.
- 10-formyl-THF [cytosol] <-> 10-formyl-THF [mitochondria]. 10-Formyltetrahydrofolate Mitochondrial Transport via Diffusion, no gene assigned. PMID 11375437.
- 5-hydroxy-L-tryptophan [cytosol] + ATP [cytosol] + H2O [cytosol] -> 5-hydroxy-L-tryptophan [extracellular] + ADP [cytosol] + H+ [cytosol] + Pi [cytosol]. 5-Hydroxy-L-Tryptophan Secretion via Secretory Vesicle (ATP Driven) (EC 1.13.11.52), encoded by ENSIPUG00000005813 or ENSIPUG00000012691. PMID 12827358, 15383652.
- provitamin D3 [endoplasmic reticulum] <-> provitamin D3 [cytosol]. Cholesterol Precursor Intracellular Transport, no gene assigned.
- ATP [cytosol] + H2O [cytosol] + provitamin D3 [cytosol] -> ADP [cytosol] + H+ [cytosol] + Pi [cytosol] + provitamin D3 [extracellular]. Transport of Cholesta-5, 7-Dien-3Beta-Ol, Active Transport (EC 3.1.1.4), no gene assigned.
- provitamin D3 [cytosol] <-> provitamin D3 [extracellular]. Transport of Cholesta-5, 7-Dien-3Beta-Ol, Diffusion (EC 3.1.1.4), no gene assigned.
- acetyl-CoA [cytosol] <-> acetyl-CoA [endoplasmic reticulum]. Acetyl Coenzyme A Transport, encoded by ENSIPUG00000015034.
- (7Z,10Z,13Z,16Z)-docosatetraenoyl-CoA [cytosol] <-> (7Z,10Z,13Z,16Z)-docosatetraenoyl-CoA [peroxisome]. Fatty Acid Intracellular Transport, no gene assigned.
- adrenaline [cytosol] + ATP [cytosol] + H2O [cytosol] -> ADP [cytosol] + adrenaline [extracellular] + H+ [cytosol] + Pi [cytosol]. Adrenaline Secretion via Secretory Vesicle (ATP Driven), encoded by ENSIPUG00000005813 or ENSIPUG00000012691. PMID 12827358, 15383652.
- ATP [cytosol] + H2O [cytosol] -> ADP [cytosol] + H+ [lysosome] + Pi [cytosol]. V-Type ATPase, H+ Transporting, Lysosomal (EC 3.6.3.14), encoded by (((ENSIPUG00000005718 or ENSIPUG00000007406) and (ENSIPUG00000004647 or ENSIPUG00000023248) and ENSIPUG00000009266 and ENSIPUG00000020067) or ((ENSIPUG00000005718 or ENSIPUG00000007406) and (ENSIPUG00000004647 or ENSIPUG00000023248) and (ENSIPUG00000016932 or ENSIPUG00000024165) and ENSIPUG00000020067) or ((ENSIPUG00000005718 or ENSIPUG00000007406) and (ENSIPUG00000004647 or ENSIPUG00000023248) and ENSIPUG00000009266 and ENSIPUG00000017280 and ENSIPUG00000020067) or ((ENSIPUG00000005718 or ENSIPUG00000007406) and (ENSIPUG00000004647 or ENSIPUG00000023248) and (ENSIPUG00000017748 or ENSIPUG00000020528) and ENSIPUG00000020067) or ((ENSIPUG00000005718 or ENSIPUG00000007406) and (ENSIPUG00000004647 or ENSIPUG00000023248) and (ENSIPUG00000017748 or ENSIPUG00000020528) and ENSIPUG00000017280 and ENSIPUG00000020067) or ((ENSIPUG00000005718 or ENSIPUG00000007406) and (ENSIPUG00000004647 or ENSIPUG00000023248) and ENSIPUG00000013058 and ENSIPUG00000017280 and ENSIPUG00000020067) or ((ENSIPUG00000005718 or ENSIPUG00000007406) and (ENSIPUG00000004647 or ENSIPUG00000023248) and (ENSIPUG00000016932 or ENSIPUG00000024165) and ENSIPUG00000017280 and ENSIPUG00000020067) or ((ENSIPUG00000005718 or ENSIPUG00000007406) and (ENSIPUG00000004647 or ENSIPUG00000023248) and ENSIPUG00000013058 and ENSIPUG00000020067)) and (((ENSIPUG00000012415 or ENSIPUG00000023066) and (ENSIPUG00000004738 or ENSIPUG00000011222) and ENSIPUG00000004257 and ENSIPUG00000009868 and ENSIPUG00000013216 and ENSIPUG00000018016 and ENSIPUG00000020970) or ((ENSIPUG00000004738 or ENSIPUG00000011222) and ENSIPUG00000004257 and ENSIPUG00000008783 and ENSIPUG00000009868 and ENSIPUG00000013216 and ENSIPUG00000018016 and ENSIPUG00000020970 and ENSIPUG00000021842) or ((ENSIPUG00000012415 or ENSIPUG00000023066) and (ENSIPUG00000004738 or ENSIPUG00000011222) and ENSIPUG00000004257 and ENSIPUG00000009868 and ENSIPUG00000013216 and ENSIPUG00000018016 and ENSIPUG00000020970 and ENSIPUG00000021842) or ((ENSIPUG00000012415 or ENSIPUG00000023066) and (ENSIPUG00000004738 or ENSIPUG00000011222) and ENSIPUG00000004257 and ENSIPUG00000009868 and ENSIPUG00000013216 and ENSIPUG00000020970 and ENSIPUG00000021842) or ((ENSIPUG00000004738 or ENSIPUG00000011222) and ENSIPUG00000004257 and ENSIPUG00000008783 and ENSIPUG00000009868 and ENSIPUG00000013216 and ENSIPUG00000020970 and ENSIPUG00000021842) or ((ENSIPUG00000012415 or ENSIPUG00000023066) and (ENSIPUG00000004738 or ENSIPUG00000011222) and ENSIPUG00000004257 and ENSIPUG00000009868 and ENSIPUG00000013216 and ENSIPUG00000020970) or ((ENSIPUG00000004738 or ENSIPUG00000011222) and ENSIPUG00000004257 and ENSIPUG00000008783 and ENSIPUG00000009868 and ENSIPUG00000013216 and ENSIPUG00000020970) or ((ENSIPUG00000004738 or ENSIPUG00000011222) and ENSIPUG00000004257 and ENSIPUG00000008783 and ENSIPUG00000009868 and ENSIPUG00000013216 and ENSIPUG00000018016 and ENSIPUG00000020970)). PMID 10224039, 12628346.